Pathway: Glycerolipid metabolism - Streptococcus oriscaviae
KEGG pathway sos00561
Organism: Streptococcus oriscaviae (Prokaryotes > Bacteria > Bacilli > Streptococcus)
Genes are placed on KEGG's reference pathway by orthology. The organism may not use every step.
Class: Metabolism > Lipid metabolism

Reactions
* 1-Acyl-sn-glycerol 3-phosphate => Phosphatidate. Phosphatidate + CoA <=> 1-Acyl-sn-glycerol 3-phosphate + Acyl-CoA (R02241, EC 2.3.1.51). Catalysed by 1-acyl-sn-glycerol-3-phosphate acyltransferase: INT76_03285.
* Glycerol => sn-Glycerol 3-phosphate. ATP + Glycerol <=> ADP + sn-Glycerol 3-phosphate (R00847, EC 2.7.1.30). Catalysed by glycerol kinase: glpK (INT76_01835).
* Acyl phosphate + sn-Glycerol 3-phosphate => 1-Acyl-sn-glycerol 3-phosphate. Acyl phosphate + sn-Glycerol 3-phosphate <=> 1-Acyl-sn-glycerol 3-phosphate + Orthophosphate (R12241, EC 2.3.1.275). Catalysed by acyl phosphate:glycerol-3-phosphate acyltransferase: plsY (INT76_01160).
* 1,2-Diacyl-sn-glycerol => Phosphatidate. ATP + 1,2-Diacyl-sn-glycerol <=> ADP + Phosphatidate (R02240, EC 2.7.1.107). Catalysed by diacylglycerol kinase (ATP): INT76_02600.
* Diglucosyldiacylglycerol => Glycerophosphoglycoglycerolipid. Phosphatidylglycerol + Diglucosyldiacylglycerol <=> 1,2-Diacyl-sn-glycerol + Glycerophosphoglycoglycerolipid (R05081, EC 2.7.8.20). Catalysed by lipoteichoic acid synthase: INT76_00440.
* Digalactosyl-diacylglycerol => 1,2-Diacyl-3-beta-D-galactosyl-sn-glycerol. Digalactosyl-diacylglycerol + H2O <=> 1,2-Diacyl-3-beta-D-galactosyl-sn-glycerol + D-Galactose (R04470, EC 3.2.1.22). Catalysed by alpha-galactosidase: INT76_03055, INT76_05810, INT76_09320.
* 1,2-Diacyl-sn-glycerol => 1,2-Diacyl-3-alpha-D-glucosyl-sn-glycerol. UDP-glucose + 1,2-Diacyl-sn-glycerol <=> UDP + 1,2-Diacyl-3-alpha-D-glucosyl-sn-glycerol (R10850, EC 2.4.1.337). Catalysed by 1,2-diacylglycerol 3-alpha-glucosyltransferase: INT76_10490.
* 1,2-Diacyl-3-alpha-D-glucosyl-sn-glycerol => alpha-Kojibiosyldiacylglycerol. UDP-glucose + 1,2-Diacyl-3-alpha-D-glucosyl-sn-glycerol <=> UDP + alpha-Kojibiosyldiacylglycerol (R05164, EC 2.4.1.208). Catalysed by 1,2-diacylglycerol-3-alpha-glucose alpha-1,2-glucosyltransferase: INT76_10485.
* alpha-Kojibiosyldiacylglycerol => Glycerophosphoglycoglycerolipid. Phosphatidylglycerol + alpha-Kojibiosyldiacylglycerol <=> 1,2-Diacyl-sn-glycerol + Glycerophosphoglycoglycerolipid (R10849, EC 2.7.8.20). Catalysed by lipoteichoic acid synthase: INT76_00440.
* D-Glycerate => 2-Phospho-D-glycerate. D-Glycerate + ATP <=> 2-Phospho-D-glycerate + ADP (R08572, EC 2.7.1.165). Catalysed by glycerate 2-kinase: INT76_02470.
* Acyl-[acyl-carrier protein] => Acyl phosphate. Acyl-[acyl-carrier protein] + Orthophosphate <=> Acyl phosphate + Acyl-carrier protein (R12240, EC 2.3.1.274). Catalysed by phosphate acyltransferase: plsX (INT76_07025).
